Clusters of the STRING functional association network
Organism: Mycobacterium tuberculosis H37Rv
Each line gives the genes, then the name.

Rv0093c, Rv0095c, PPE1, Rv0097, fcoT, fadD10, Rv0100, Rv0102, PE_PGRS1, Rv0128, Rv0141c, Rv0142, stf0, Rv0296c, Rv0306, Rv0307c, Rv0308, Rv0309, Rv0584, Rv0804, Rv1443c, Rv1863c, Rv1864c, Rv1865c, Rv1866, lppF, Rv1978, Rv2437, Rv2686c, Rv2687c, Rv2688c, papA2, sap, chp1 -> Mostly uncharacterized, incl. Efflux transmembrane transporter activity, and Uncharacterised conserved protein UCP026622, CAAX protease-type
Rv0128, stf0, Rv0296c, Rv0306, Rv0307c, Rv0308, Rv0309, Rv0584, Rv0804, Rv1443c, Rv1863c, Rv1864c, Rv1865c, Rv1866, lppF, Rv1978, Rv2437, Rv2686c, Rv2687c, Rv2688c, papA2, sap, chp1 -> Mixed, incl. Efflux transmembrane transporter activity, and Uncharacterised conserved protein UCP026622, CAAX protease-type
Rv0584, Rv0804, Rv1443c, Rv1863c, Rv1864c, Rv1865c, Rv1866, lppF, Rv1978, Rv2437, Rv2686c, Rv2687c, Rv2688c -> Mixed, incl. Uncharacterised conserved protein UCP026622, CAAX protease-type, and Efflux transmembrane transporter activity
Rv0804, Rv1978, Rv2686c, Rv2687c, Rv2688c -> Efflux transmembrane transporter activity, and Uncharacterised conserved protein UCP026622, CAAX protease-type
nrp, pks5, pks7, pks8, pks17, pks9, pks12, mbtB, fas, fadD9, tesA, ppsA, ppsB, mas, fadD28, pks13 -> Polyketide synthase, phosphopantetheine-binding domain, and Fatty acid synthase
stf0, Rv0296c, Rv0306, Rv0307c, Rv0308, Rv0309 -> Mixed, incl. Arylsulfatase activity, and Phosphatidic acid phosphatase type 2/haloperoxidase
nrp, pks5, pks12, mbtB, fas, fadD9, tesA, ppsA, ppsB, mas, pks13 -> Polyketide synthase, phosphopantetheine-binding domain
Rv0093c, Rv0095c, PPE1, Rv0097, fcoT, fadD10, Rv0100, Rv0102, PE_PGRS1, Rv0142 -> Mixed, incl. Alkylated DNA binding, and TauD/TfdA-like domain
PPE1, Rv0097, fcoT, fadD10, Rv0100 -> Mixed, incl. TauD/TfdA-like domain, and myristoyl-CoA hydrolase activity
nrp, pks5, pks12, mbtB, mas, pks13 -> Thiolase, N-terminal domain, and Amino acid adenylation domain
Rv0340, iniB, iniA, iniC, Rv0364, Rv1250, tap, Rv1592c, Rv1634, Rv1772, bacA, ndh, stp, oxyR, jefA, efpA -> Mixed, incl. Major facilitator superfamily domain, and Dynamin, N-terminal
Rv0340, Rv1592c, Rv1772, ndh, oxyR, efpA -> Mixed, incl. ANTAR domain, and Alternative NADH dehydrogenase
Rv1250, tap, Rv1634, bacA, jefA -> Major facilitator superfamily domain
Rv0485, PE13, Rv1360, PE15, PPE20, glbN, PPE21, PPE22, Rv2219A, glbO, Rv2472, Rv2473 -> Mixed, incl. Truncated hemoglobin, and ROK family
Rv1360, glbN, PPE21, PPE22, Rv2219A, glbO -> Mixed, incl. Truncated hemoglobin, and RDD
Rv0010c, Rv0039c, Rv0057, Rv0090, mtn, Rv0218, Rv0219, pnp, galE3, Rv0539, Rv0540, Rv0541c, Rv0713, Rv0759c, Rv0893c, betP, Rv0943c, fpg2, Rv0945, Rv1006, Rv1435c, Rv1482c, Rv1619, Rv1683, Rv1684, Rv1726, Rv1868, Rv1888A, Rv1889c, Rv1890c, Rv1891, Rv1892, Rv1893, Rv1919c, Rv1920, Rv2113, Rv2114, Rv2570, Rv2577, vapB40, vapC40, Rv2597, Rv2598, Rv2599, Rv2600, vapB41, speE, vapC41, ftsK, Rv2749, Rv2750, Rv2751, Rv3033, Rv3843c, Rv3897c, Rv3898c, Rv3899c, Rv3900c, Rv3901c -> Mostly uncharacterized, incl. Methyltransferase Ppm1/Ppm2/Tcmp, and L-methionine salvage from methylthioadenosine
Rv0010c, Rv0039c, Rv0057, Rv0090, mtn, Rv0218, Rv0219, pnp, galE3, Rv0539, Rv0540, Rv0541c, Rv0713, Rv0943c, fpg2, Rv0945, Rv1006, Rv1482c, Rv1619, Rv1868, Rv1919c, Rv1920, Rv2113, Rv2114, Rv2570, Rv2577, vapB40, vapC40, Rv2597, Rv2598, Rv2599, Rv2600, vapB41, speE, vapC41, Rv3033, Rv3843c, Rv3897c, Rv3898c, Rv3899c, Rv3900c, Rv3901c -> Mostly uncharacterized, incl. L-methionine salvage from methylthioadenosine, and Nucleotide-diphospho-sugar transferases
Rv0010c, Rv0039c, Rv0057, Rv0090, mtn, Rv0218, Rv0219, pnp, galE3, Rv0539, Rv0540, Rv0541c, Rv0713, Rv1006, Rv1482c, Rv1619, Rv1868, Rv1919c, Rv1920, Rv2113, Rv2114, Rv2570, Rv2577, vapB40, vapC40, Rv2597, Rv2598, Rv2599, Rv2600, vapB41, speE, vapC41, Rv3033, Rv3843c -> Mostly uncharacterized, incl. L-methionine salvage from methylthioadenosine, and Nucleotide-diphospho-sugar transferases
Rv0010c, Rv0039c, Rv0057, Rv0090, mtn, Rv0218, Rv0219, pnp, galE3, Rv0539, Rv0540, Rv0541c, Rv0713, Rv1006, Rv1619, Rv1868, Rv2113, Rv2114, Rv2577, speE, Rv3033, Rv3843c -> Mostly uncharacterized, incl. L-methionine salvage from methylthioadenosine, and Polyamine metabolic process
Rv0010c, Rv0039c, Rv0057, Rv0090, Rv0713, Rv1006, Rv1619, Rv1868, Rv2113, Rv2114, Rv2577, Rv3033, Rv3843c -> Mostly uncharacterized, incl. Domain of unknown function DUF4333, and Protein of unknown function (DUF4436)
Rv0713, Rv1868, Rv2113, Rv2114, Rv3033 -> Mixed, incl. Domain of unknown function DUF4333, and Protein of unknown function (DUF4436)
Rv0010c, Rv0039c, Rv0057, Rv1006, Rv3843c -> Mixed, incl. Domain of unknown function DUF2581, and Glycoside hydrolase superfamily
Rv0218, Rv0219, galE3, Rv0539, Rv0540, Rv0541c -> Mixed, incl. Glycosyl transferase family 2, and Polyketide sugar unit biosynthesis
vapB40, vapC40, Rv2597, Rv2598, Rv2599, Rv2600 -> Mixed, incl. SpoVT-AbrB domain, and PIN domain
Rv3897c, Rv3898c, Rv3899c, Rv3900c, Rv3901c -> Mixed, incl. Domain of unknown function DUF5632
Rv0759c, Rv0893c, betP, Rv1435c, Rv1683, Rv1684, Rv1726, Rv1888A, Rv1889c, Rv1890c, Rv1891, Rv1892, Rv1893, ftsK, Rv2749, Rv2750, Rv2751 -> Mixed, incl. Methyltransferase Ppm1/Ppm2/Tcmp, and HIT domain
Rv0759c, Rv0893c, betP, Rv1435c, Rv1683, Rv1684, Rv1726, Rv1890c, ftsK, Rv2749, Rv2750, Rv2751 -> Mixed, incl. S-adenosyl-L-methionine-dependent methyltransferase, putative, and HIT domain
Rv0759c, betP, Rv1435c, Rv1683, Rv1684 -> Mixed, incl. HIT domain, and Long-chain fatty acid-CoA ligase activity
Rv0893c, ftsK, Rv2749, Rv2750, Rv2751 -> Mixed, incl. Mycofactocin-dependent oxidoreductase, and Antibiotic biosynthesis monooxygenase domain
Rv1888A, Rv1889c, Rv1891, Rv1892, Rv1893 -> Mixed, incl. Methyltransferase Ppm1/Ppm2/Tcmp
Rv1638A, Rv1639c, cfp2, Rv2825c, Rv2828A, Rv2828c, vapC22, vapB22, echA16, PE31, PPE60 -> Mixed, incl. Protein of unknown function DUF1802, and Positive regulation of translation
Rv2825c, Rv2828A, Rv2828c, vapC22, vapB22, echA16 -> Mixed, incl. Protein of unknown function DUF1802, and Positive regulation of translation
Rv1638A, Rv1639c, cfp2, PE31, PPE60 -> Mixed, incl. Esterase-like, and PPE family, C-terminal
Rv0196, Rv0197, PE_PGRS4, PE_PGRS7, Rv0745, Rv0784, Rv0785, Rv2272, Rv2273, Rv2779c, Rv2810c, Rv2811, Rv2812, Rv2813, Rv3212, Rv3213c, PE_PGRS53, PE_PGRS54, Rv3777 -> Mostly uncharacterized, incl. Domain of unknown function DUF202, and AAA domain
PE_PGRS4, PE_PGRS7, Rv0745, Rv2810c, Rv2811, Rv2812, Rv2813, Rv3212, Rv3213c, PE_PGRS53, PE_PGRS54 -> Mostly uncharacterized, incl. AAA domain, and Quinoprotein alcohol dehydrogenase-like superfamily
PE_PGRS4, PE_PGRS7, Rv3212, Rv3213c, PE_PGRS53, PE_PGRS54 -> Mixed, incl. AAA domain, and Quinoprotein alcohol dehydrogenase-like superfamily
Rv0745, Rv2810c, Rv2811, Rv2812, Rv2813 -> Mixed, incl. DDE transposase retroviral integrase sub-family, and Transposase IS204/IS1001/IS1096/IS1165, DDE domain
Rv0196, Rv0197, Rv0784, Rv0785, Rv2272, Rv2273, Rv2779c, Rv3777 -> Mixed, incl. Domain of unknown function DUF202, and Molydopterin dinucleotide binding domain
treS, mak, glgA, glgC, mrp, Rv1230c, Rv1231c, Rv1232c, Rv1233c, Rv1234, lpqY, sugA, sugB, sugC, glgB, glgE, glgP, treZ, treY, treX, malQ, Rv1888c, Rv1999c, otsB1, Rv2038c, Rv2039c, Rv2040c, Rv2041c, Rv2042c, Rv2044c, lipT, lppI, uspA, uspB, uspC, Rv2402, aglA, ugpC, ugpB, ugpE, ugpA, pgmA, otsB2, Rv3399, Rv3400, Rv3401, otsA, Rv3856c, Rv3857c -> Mixed, incl. Starch and sucrose metabolism, and Carbohydrate transport
treS, mak, glgA, glgC, Rv1234, lpqY, sugA, sugB, sugC, glgB, glgE, glgP, treZ, treY, treX, malQ, Rv1999c, otsB1, Rv2038c, Rv2039c, Rv2040c, Rv2041c, uspA, uspB, uspC, Rv2402, aglA, ugpC, ugpB, ugpE, ugpA, pgmA, otsB2, Rv3399, Rv3400, Rv3401, otsA -> Starch and sucrose metabolism, and Carbohydrate transport
